MapMan bin: Protein modification > phosphorylation > TKL protein kinase superfamily > LRR-VI protein kinase families > protein kinase (LRR-VI-1)
Species: Digitaria exilis
Database: MapMan bin assignment (PLAZA 5.0)
Identifier: 18.4.1.6.1
Parent bin: Protein modification > phosphorylation > TKL protein kinase superfamily > LRR-VI protein kinase families

Genes assigned to this bin (4):
- Dexi2A01G0003910
- Dexi2B01G0003720
- Dexi9A01G0005700
- Dexi9B01G0005430
